Protein processing in endoplasmic reticulum - Actinokineospora sp. UTMC 2448
KEGG pathway actu04141
Organism: Actinokineospora sp. UTMC 2448 (Prokaryotes > Bacteria > Actinomycetota > Actinokineospora)
Genes are placed on KEGG's reference pathway by orthology. The organism may not use every step.
Class: Genetic Information Processing > Folding, sorting and degradation

## Genes
  htpG (Actkin_02395): High temperature protein G [K04079]
  hspX (Actkin_03191): Nox16 [K13993]
  Actkin_05177: hypothetical protein [K13993]
